Beta-ketoadipate pathway in Pseudomonas bharatica CSV86

Class: Aromatic compound metabolism. Proteins placed by automatic annotation (unreviewed entries).

Sub-pathway: 5-oxo-4,5-dihydro-2-furylacetate from catechol
Step 3 of 3: muconolactone Delta-isomerase (EC 5.3.3.4). Genes: catC (CSV86_031370, L1LUS7)
  (S)-muconolactone = (4,5-dihydro-5-oxofuran-2-yl)-acetate [RHEA:12348]

Sub-pathway: acetyl-CoA and succinyl-CoA from 3-oxoadipate
Step 1 of 2: 3-oxoadipate CoA-transferase (EC 2.8.3.6). Genes: CSV86_006710 (L1LYS7), CSV86_006715 (L1LYW7)
  3-oxoadipate + succinyl-CoA = 3-oxoadipyl-CoA + succinate [RHEA:12048]
